A KEGG organism pathway
Organism: Sebaldella termitidis (Prokaryotes > Bacteria > Fusobacteriota > Sebaldella)
Genes are placed on KEGG's reference pathway by orthology. The organism may not use every step.

## Reactions
  Malonyl-CoA + Acyl-carrier protein => Malonyl-[acyl-carrier protein]. Malonyl-CoA + Acyl-carrier protein <=> CoA + Malonyl-[acyl-carrier protein] (R01626, EC 2.3.1.39). Catalysed by [acyl-carrier-protein] S-malonyltransferase: Sterm_2464.
  Apo-[acyl-carrier protein] => Acyl-carrier protein. CoA + Apo-[acyl-carrier protein] <=> Adenosine 3',5'-bisphosphate + Acyl-carrier protein (R01625, EC 2.7.8.7). Catalysed by holo-[acyl-carrier protein] synthase: Sterm_0264.

## Other genes on the map
  Sterm_2462: acyl carrier protein [K02078]

Name of this pathway: Mycolic acid biosynthesis - Sebaldella termitidis
KEGG pathway str00074
Class: Metabolism > Lipid metabolism
